Organism: Pipistrellus kuhlii. Proteins placed by automatic annotation (unreviewed entries).

Member: 1-acylglycerophosphocholine O-acyltransferase (EC 2.3.1.23); 1-acylglycerol-3-phosphate O-acyltransferase (EC 2.3.1.51); 1-alkylglycerophosphocholine O-acetyltransferase (EC 2.3.1.67); plasmalogen synthase (EC 2.3.1.25). Genes: mPipKuh1_010869 (A0A7J7V0U8)
  a 1-acyl-sn-glycero-3-phosphocholine + an acyl-CoA = a 1,2-diacyl-sn-glycero-3-phosphocholine + CoA [RHEA:12937]
  1-hexadecanoyl-sn-glycero-3-phosphocholine + (9Z)-octadecenoyl-CoA = 1-hexadecanoyl-2-(9Z-octadecenoyl)-sn-glycero-3-phosphocholine + CoA [RHEA:35991]
  a 1-acyl-sn-glycero-3-phosphate + an acyl-CoA = a 1,2-diacyl-sn-glycero-3-phosphate + CoA [RHEA:19709]
  a 1-O-alkyl-sn-glycero-3-phosphocholine + acetyl-CoA = a 1-O-alkyl-2-acetyl-sn-glycero-3-phosphocholine + CoA [RHEA:18461]
  a 1-O-(1Z-alkenyl)-sn-glycero-3-phosphocholine + an acyl-CoA = a 1-O-(1Z-alkenyl)-2-acyl-sn-glycero-3-phosphocholine + CoA [RHEA:10344]
  1-hexadecanoyl-sn-glycero-3-phosphocholine + acetyl-CoA = 1-hexadecanoyl-2-acetyl-sn-glycero-3-phosphocholine + CoA [RHEA:37703]
  1-O-hexadecyl-sn-glycero-3-phosphocholine + acetyl-CoA = 1-O-hexadecyl-2-acetyl-sn-glycero-3-phosphocholine + CoA [RHEA:37719]
  1-hexadecanoyl-sn-glycero-3-phosphate + (9Z)-octadecenoyl-CoA = 1-hexadecanoyl-2-(9Z-octadecenoyl)-sn-glycero-3-phosphate + CoA [RHEA:33187]
  1-(9Z-octadecenoyl)-sn-glycero-3-phosphate + (9Z)-octadecenoyl-CoA = 1,2-di-(9Z-octadecenoyl)-sn-glycero-3-phosphate + CoA [RHEA:37131]
  nonadecanoyl-CoA + 1-(9Z-octadecenoyl)-sn-glycero-3-phosphate = 1-(9Z)-octadecenoyl-2-nonadecanoyl-sn-glycero-3-phosphate + CoA [RHEA:37595]
  1-octadecanoyl-sn-glycero-3-phosphocholine + acetyl-CoA = 1-octadecanoyl-2-acetyl-sn-glycero-3-phosphocholine + CoA [RHEA:37707]
  a 1-O-(1Z-alkenyl)-sn-glycero-3-phosphocholine + acetyl-CoA = 1-O-(1Z)-alkenyl-2-acetyl-sn-glycero-3-phosphocholine + CoA [RHEA:37711]
  1-(9Z-octadecenoyl)-sn-glycero-3-phosphate + hexadecanoyl-CoA = 1-(9Z)-octadecenoyl-2-hexadecanoyl-sn-glycero-3-phosphate + CoA [RHEA:37143]
  heptadecanoyl-CoA + 1-(9Z-octadecenoyl)-sn-glycero-3-phosphate = 1-(9Z)-octadecenoyl-2-heptadecanoyl-sn-glycero-3-phosphate + CoA [RHEA:37155]
  1-octadecanoyl-sn-glycero-3-phosphate + (9Z)-octadecenoyl-CoA = 1-octadecanoyl-2-(9Z-octadecenoyl)-sn-glycero-3-phosphate + CoA [RHEA:37163]
  pentadecanoyl-CoA + 1-(9Z-octadecenoyl)-sn-glycero-3-phosphate = 1-(9Z)-octadecenoyl-2-pentadecanoyl-sn-glycero-3-phosphate + CoA [RHEA:37175]
  1-(9Z-octadecenoyl)-sn-glycero-3-phosphate + (9Z,12Z)-octadecadienoyl-CoA = 1-(9Z)-octadecenoyl-2-(9Z,12Z)-octadecadienoyl-sn-glycero-3-phosphate + CoA [RHEA:37159]
  1-O-octadecyl-sn-glycero-3-phosphocholine + acetyl-CoA = 1-O-octadecyl-2-acetyl-sn-glycero-3-phosphocholine + CoA [RHEA:37699]
  1-heptadecanoyl-sn-glycero-3-phosphate + (9Z)-octadecenoyl-CoA = 1-heptadecanoyl-2-(9Z)-octadecenoyl-sn-glycero-3-phosphate + CoA [RHEA:37151]
  1-O-octadecyl-sn-glycero-3-phosphocholine + (5Z,8Z,11Z,14Z)-eicosatetraenoyl-CoA = 1-O-octadecyl-2-(5Z,8Z,11Z,14Z)-eicosatetraenoyl-sn-glycero-3-phosphocholine + CoA [RHEA:37747]
  1-(9Z-octadecenoyl)-sn-glycero-3-phosphate + tetradecanoyl-CoA = 1-(9Z)-octadecenoyl-2-tetradecanoyl-sn-glycero-3-phosphate + CoA [RHEA:37171]
Member: 1-acylglycerophosphocholine O-acyltransferase (EC 2.3.1.23); 1-acylglycerol-3-phosphate O-acyltransferase (EC 2.3.1.51); 1-alkylglycerophosphocholine O-acetyltransferase (EC 2.3.1.67); plasmalogen synthase (EC 2.3.1.25). Genes: mPipKuh1_010868 (A0A7J7YX08)
  a 1-acyl-sn-glycero-3-phosphocholine + an acyl-CoA = a 1,2-diacyl-sn-glycero-3-phosphocholine + CoA [RHEA:12937]
  1-hexadecanoyl-sn-glycero-3-phosphocholine + (9Z)-octadecenoyl-CoA = 1-hexadecanoyl-2-(9Z-octadecenoyl)-sn-glycero-3-phosphocholine + CoA [RHEA:35991]
  (9Z,12Z)-octadecadienoyl-CoA + 1-hexadecanoyl-sn-glycero-3-phosphocholine = 1-hexadecanoyl-2-(9Z,12Z-octadecadienoyl)-sn-glycero-3-phosphocholine + CoA [RHEA:35995]
  a 1-acyl-sn-glycero-3-phosphate + an acyl-CoA = a 1,2-diacyl-sn-glycero-3-phosphate + CoA [RHEA:19709]
  a 1-O-alkyl-sn-glycero-3-phosphocholine + acetyl-CoA = a 1-O-alkyl-2-acetyl-sn-glycero-3-phosphocholine + CoA [RHEA:18461]
  1-octadecanoyl-sn-glycero-3-phosphocholine + hexadecanoyl-CoA = 1-octadecanoyl-2-hexadecanoyl-sn-glycero-3-phosphocholine + CoA [RHEA:37527]
  1-hexadecanoyl-sn-glycero-3-phosphocholine + hexadecanoyl-CoA = 1,2-dihexadecanoyl-sn-glycero-3-phosphocholine + CoA [RHEA:35983]
  1-hexadecanoyl-sn-glycero-3-phosphocholine + acetyl-CoA = 1-hexadecanoyl-2-acetyl-sn-glycero-3-phosphocholine + CoA [RHEA:37703]
  1-tetradecanoyl-sn-glycero-3-phosphocholine + hexadecanoyl-CoA = 1-tetradecanoyl-2-hexadecanoyl-sn-glycero-3-phosphocholine + CoA [RHEA:37655]
  1-(9Z-octadecenoyl)-sn-glycero-3-phosphocholine + hexadecanoyl-CoA = 1-(9Z-octadecenoyl)-2-hexadecanoyl-sn-glycero-3-phosphocholine + CoA [RHEA:37383]
  1-O-hexadecyl-sn-glycero-3-phosphocholine + acetyl-CoA = 1-O-hexadecyl-2-acetyl-sn-glycero-3-phosphocholine + CoA [RHEA:37719]
  1-dodecanoyl-sn-glycero-3-phosphocholine + hexadecanoyl-CoA = 1-dodecanoyl-2-hexadecanoyl-sn-glycero-3-phosphocholine + CoA [RHEA:37511]
  a 1-O-(1Z-alkenyl)-sn-glycero-3-phosphocholine + an acyl-CoA = a 1-O-(1Z-alkenyl)-2-acyl-sn-glycero-3-phosphocholine + CoA [RHEA:10344]
  dodecanoyl-CoA + 1-hexadecanoyl-sn-glycero-3-phosphocholine = 1-hexadecanoyl-2-dodecanoyl-sn-glycero-3-phosphocholine + CoA [RHEA:37515]
  (4Z,7Z,10Z,13Z,16Z,19Z)-docosahexaenoyl-CoA + 1-hexadecanoyl-sn-glycero-3-phosphocholine = 1-hexadecanoyl-2-(4Z,7Z,10Z,13Z,16Z,19Z-docosahexaenoyl)-sn-glycero-3-phosphocholine + CoA [RHEA:37475]
  a 1-acyl-sn-glycero-3-phosphocholine + hexadecanoyl-CoA = 1-acyl-2-hexadecanoyl-sn-glycero-3-phosphocholine + CoA [RHEA:37803]
  1-acyl-sn-glycero-3-phospho-(1'-sn-glycerol) + an acyl-CoA = a 1,2-diacyl-sn-glycero-3-phospho-(1'-sn-glycerol) + CoA [RHEA:33203]
  1-O-hexadecyl-sn-glycero-3-phosphocholine + hexadecanoyl-CoA = 1-O-hexadecyl-2-hexadecanoyl-sn-glycero-3-phosphocholine + CoA [RHEA:37811]
  1-hexadecanoyl-sn-glycero-3-phospho-(1'-sn-glycerol) + hexadecanoyl-CoA = 1,2-dihexadecanoyl-sn-glycero-3-phospho-(1'-sn-glycerol) + CoA [RHEA:35851]
  hexanoyl-CoA + 1-hexadecanoyl-sn-glycero-3-phosphocholine = 1-hexadecanoyl-2-hexanoyl-sn-glycero-3-phosphocholine + CoA [RHEA:37855]
  octanoyl-CoA + 1-hexadecanoyl-sn-glycero-3-phosphocholine = 1-hexadecanoyl-2-octanoyl-sn-glycero-3-phosphocholine + CoA [RHEA:37859]
  a 1-O-(1Z-alkenyl)-sn-glycero-3-phosphocholine + hexadecanoyl-CoA = 1-O-(1Z)-alkenyl-2-hexadecanoyl-sn-glycero-3-phosphocholine + CoA [RHEA:37819]
  tetradecanoyl-CoA + 1-hexadecanoyl-sn-glycero-3-phosphocholine = 1-hexadecanoyl-2-tetradecanoyl-sn-glycero-3-phosphocholine + CoA [RHEA:37867]
  1-acyl-sn-glycero-3-phospho-(1'-sn-glycerol) + hexadecanoyl-CoA = 1-acyl-2-hexadecanoyl-sn-glycero-3-phospho-(1'-sn-glycerol) + CoA [RHEA:37807]
  1-eicosanoyl-sn-glycero-3-phosphocholine + hexadecanoyl-CoA = 1-eicosanoyl-2-hexadecanoyl-sn-glycero-3-phosphocholine + CoA [RHEA:37843]
  eicosanoyl-CoA + 1-hexadecanoyl-sn-glycero-3-phosphocholine = 1-hexadecanoyl-2-eicosanoyl-sn-glycero-3-phosphocholine + CoA [RHEA:43264]
  decanoyl-CoA + 1-hexadecanoyl-sn-glycero-3-phosphocholine = 1-hexadecanoyl-2-decanoyl-sn-glycero-3-phosphocholine + CoA [RHEA:37863]
  1-O-octadecyl-sn-glycero-3-phosphocholine + hexadecanoyl-CoA = 1-O-octadecyl-2-hexadecanoyl-sn-glycero-3-phosphocholine + CoA [RHEA:37839]
  a 1-acyl-sn-glycero-3-phosphate + hexadecanoyl-CoA = 1-acyl-2-hexadecanoyl-sn-glycero-3-phosphate + CoA [RHEA:33315]
Member: phosphatidate phosphatase (EC 3.1.3.4); diacylglycerol diphosphate phosphatase (EC 3.6.1.75). Genes: mPipKuh1_013715 (A0A7J7RG81)
  a 1,2-diacyl-sn-glycero-3-phosphate + H2O = a 1,2-diacyl-sn-glycerol + phosphate [RHEA:27429]
  a 1,2-diacyl-sn-glycerol 3-diphosphate + H2O = a 1,2-diacyl-sn-glycero-3-phosphate + phosphate + H(+) [RHEA:27449]
  1-(9Z-octadecenoyl)-sn-glycero-3-phosphate + H2O = 1-(9Z-octadecenoyl)-sn-glycerol + phosphate [RHEA:39835]
  1,2-dioctanoyl-sn-glycero-3-diphosphate + H2O = 1,2-dioctanoyl-sn-glycero-3-phosphate + phosphate + H(+) [RHEA:42856]
  1,2-dioctanoyl-sn-glycero-3-phosphate + H2O = 1,2-dioctanoyl-sn-glycerol + phosphate [RHEA:42860]
Member: phosphatidate phosphatase (EC 3.1.3.4); diacylglycerol diphosphate phosphatase (EC 3.6.1.75). Genes: mPipKuh1_013716 (A0A7J7ZL13)
  a 1,2-diacyl-sn-glycero-3-phosphate + H2O = a 1,2-diacyl-sn-glycerol + phosphate [RHEA:27429]
  a 1,2-diacyl-sn-glycerol 3-diphosphate + H2O = a 1,2-diacyl-sn-glycero-3-phosphate + phosphate + H(+) [RHEA:27449]
  1-(9Z-octadecenoyl)-sn-glycero-3-phosphate + H2O = 1-(9Z-octadecenoyl)-sn-glycerol + phosphate [RHEA:39835]
  1,2-dioctanoyl-sn-glycero-3-phosphate + H2O = 1,2-dioctanoyl-sn-glycerol + phosphate [RHEA:42860]
  1,2-dioctanoyl-sn-glycero-3-diphosphate + H2O = 1,2-dioctanoyl-sn-glycero-3-phosphate + phosphate + H(+) [RHEA:42856]
Member: phosphatidate phosphatase (EC 3.1.3.4); diacylglycerol diphosphate phosphatase (EC 3.6.1.75); 2-lysophosphatidate phosphatase (EC 3.1.3.106). Genes: mPipKuh1_009811 (A0A7J7YWK8)
  a 1,2-diacyl-sn-glycero-3-phosphate + H2O = a 1,2-diacyl-sn-glycerol + phosphate [RHEA:27429]
  an N-acylsphing-4-enine 1-phosphate + H2O = an N-acylsphing-4-enine + phosphate [RHEA:33743]
  N-(octanoyl)-sphing-4-enine-1-phosphate + H2O = N-octanoylsphing-4-enine + phosphate [RHEA:62040]
  N-(9Z-octadecenoyl)-ethanolamine phosphate + H2O = N-(9Z-octadecenoyl) ethanolamine + phosphate [RHEA:62160]
  1,2-dihexadecanoyl-sn-glycero-3-phosphate + H2O = 1,2-dihexadecanoyl-sn-glycerol + phosphate [RHEA:43236]
  1,2-di-(9Z-octadecenoyl)-sn-glycero-3-phosphate + H2O = 1,2-di-(9Z-octadecenoyl)-sn-glycerol + phosphate [RHEA:43244]
  a monoacyl-sn-glycero-3-phosphate + H2O = a monoacylglycerol + phosphate [RHEA:46736]
  (9Z)-octadecenoyl-sn-glycero-3-phosphate + H2O = (9Z-octadecenoyl)-glycerol + phosphate [RHEA:50884]
  sphing-4-enine 1-phosphate + H2O = sphing-4-enine + phosphate [RHEA:27518]
  1-(9Z-octadecenoyl)-sn-glycero-3-phosphate + H2O = 1-(9Z-octadecenoyl)-sn-glycerol + phosphate [RHEA:39835]
  a 1,2-diacyl-sn-glycerol 3-diphosphate + H2O = a 1,2-diacyl-sn-glycero-3-phosphate + phosphate + H(+) [RHEA:27449]
  1-hexadecanoyl-2-(9Z-octadecenoyl)-sn-glycero-3-phosphate + H2O = 1-hexadecanoyl-2-(9Z-octadecenoyl)-sn-glycerol + phosphate [RHEA:41255]
  a 1-acyl-sn-glycero-3-phosphate + H2O = a 1-acyl-sn-glycerol + phosphate [RHEA:33155]
Member: phosphatidate phosphatase (EC 3.1.3.4); diacylglycerol diphosphate phosphatase (EC 3.6.1.75). Genes: mPipKuh1_013715 (A0A7J7RGB7)
  a 1,2-diacyl-sn-glycero-3-phosphate + H2O = a 1,2-diacyl-sn-glycerol + phosphate [RHEA:27429]
  1-(9Z-octadecenoyl)-sn-glycero-3-phosphate + H2O = 1-(9Z-octadecenoyl)-sn-glycerol + phosphate [RHEA:39835]
  a 1,2-diacyl-sn-glycerol 3-diphosphate + H2O = a 1,2-diacyl-sn-glycero-3-phosphate + phosphate + H(+) [RHEA:27449]
  1,2-dioctanoyl-sn-glycero-3-phosphate + H2O = 1,2-dioctanoyl-sn-glycerol + phosphate [RHEA:42860]
  1,2-dioctanoyl-sn-glycero-3-diphosphate + H2O = 1,2-dioctanoyl-sn-glycero-3-phosphate + phosphate + H(+) [RHEA:42856]
Other members. Genes: mPipKuh1_013715 (A0A7J7RGD7), mPipKuh1_013716 (A0A7J7ZLC9)

Pathway: phospholipid metabolism (lipid metabolism) in Pipistrellus kuhlii.
